Organism: Zea mays
Source: MapMan bin assignment (MapMan store resource 537)

Genes assigned to this bin (1):
- LOC100279225 (uncharacterized LOC100279225)

MapMan bin: Cell division > cell cycle organisation > chromatin condensation > condensin I/II complex > condensin-II-specific components > component CAP-G2
Identifier: 13.2.2.1.4.2
Parent bin: Cell division > cell cycle organisation > chromatin condensation > condensin I/II complex > condensin-II-specific components
